Thiamine metabolism - Candidatus Chlamydia sanziniae
KEGG pathway csaz00730
Organism: Candidatus Chlamydia sanziniae (Prokaryotes > Bacteria > Chlamydiota > Chlamydia)
Projected from a reference pathway through KEGG orthologs, so not all of it need apply to this organism.
Class: Metabolism > Metabolism of cofactors and vitamins

Reactions
- D-Glyceraldehyde 3-phosphate + Pyruvate => 1-Deoxy-D-xylulose 5-phosphate. Pyruvate + D-Glyceraldehyde 3-phosphate <=> 1-Deoxy-D-xylulose 5-phosphate + CO2 (R05636, EC 2.2.1.7). Catalysed by 1-deoxy-D-xylulose-5-phosphate synthase: Cs308_0043.
- [Enzyme]-cysteine + L-Cysteine => [Enzyme]-S-sulfanylcysteine. [Enzyme]-cysteine + L-Cysteine <=> [Enzyme]-S-sulfanylcysteine + L-Alanine (R07460, EC 2.8.1.7). Catalysed by cysteine desulfurase: Cs308_0486.
